Organism: Oryza sativa Kitaake
Source: MapMan bin assignment (PLAZA 5.0)

Methyltransferase (2):
OsKitaake04g172400 OsKitaake08g247100

MapMan bin: Protein homeostasis > protein repair
Identifier: 19.5
Parent bin: Protein homeostasis
Child terms with annotated genes: Protein homeostasis > protein repair > protein-L-isoaspartate methyltransferase (2)
